One subsystem of AGORA2 Pantoea agglomerans 4, a genome-scale metabolic model of Pantoea agglomerans 4, version 2.01: 14 reactions and 13 genes.
Reactions are grouped by the subsystem they have in other AGORA2 strains.

- N,N-diacetylchitobiose + H2O ⇌ 2 N-acetyl-D-glucosamine in the cytoplasm. Hexosaminidase (EC 3.2.1.52), encoded by Pantoea_agglomerans_4__.RAST.CDS.574 or Pantoea_agglomerans_4__.RAST.CDS.1269.
- N-acetyl-D-glucosamine + ATP → N-acetyl-D-glucosamine 6-phosphate(2-) + ADP + H+ in the cytoplasm. N-Acetylglucosamine Kinase (EC 2.7.1.59), no gene assigned.
- N-acetyl-D-glucosamine 6-phosphate(2-) + H2O → Acetate + D-Glucosamine 6-phosphate in the cytoplasm. N-Acetylglucosamine-6-Phosphate Deacetylase (EC 3.5.1.25), encoded by Pantoea_agglomerans_4__.RAST.CDS.1169.
- D-Glucosamine 6-phosphate + H2O → D-Fructose 6-phosphate + Ammonium in the cytoplasm. Glucosamine-6-Phosphate Deaminase (EC 3.5.99.6), encoded by Pantoea_agglomerans_4__.RAST.CDS.1170.
- D-Fructose 6-phosphate + L-glutamine → D-Glucosamine 6-phosphate + L-glutamate in the cytoplasm. Glutamine-Fructose-6-Phosphate Transaminase (EC 2.6.1.16), encoded by Pantoea_agglomerans_4__.RAST.CDS.143.
- ATP + D-Glucosamine → ADP + D-Glucosamine 6-phosphate + H+ in the cytoplasm. Hexokinase (D-Glucosamine:ATP) (EC 2.7.1.1, 2.7.1.8), no gene assigned.
- N-Acetyl-D-glucosamine 1-phosphate + H+ + UTP → Diphosphate + UDP-N-acetyl-alpha-D-glucosamine(2-) in the cytoplasm. UDP-N-Acetylglucosamine Diphosphorylase (EC 2.7.7.23), encoded by Pantoea_agglomerans_4__.RAST.CDS.142 and Pantoea_agglomerans_4__.RAST.CDS.142.
- UDP-N-acetyl-alpha-D-glucosamine(2-) ⇌ UDP-N-acetyl-D-mannosamine in the cytoplasm. UDP-N-acetylglucosamine 2-epimerase (EC 5.1.3.14), encoded by Pantoea_agglomerans_4__.RAST.CDS.267.
- H2O + 2 NAD+ + UDP-N-acetyl-D-mannosamine → 3 H+ + 2 NADH + UDP-N-acetyl-D-mannosaminouronate in the cytoplasm. UDP-N-acetyl-D-mannosamine oxidoreductase (EC 1.1.1.336), encoded by Pantoea_agglomerans_4__.RAST.CDS.268.
- H2O + UDP-N-acetyl-alpha-D-glucosamine(2-) ⇌ N-acetyl-D-mannosamine + H+ + UDP in the cytoplasm. UDP-N-acetyl-D-glucosamine 2-epimerase (Hydrolysis) (EC 3.2.1.183, 5.1.3.14, 5.1.3.7), encoded by Pantoea_agglomerans_4__.RAST.CDS.267.
- N-acetyl-D-mannosamine + ATP → N-acetyl-D-mannosamine 6-phosphate(2-) + ADP + H+ in the cytoplasm. N-Acetyl-D-Mannosamine Kinase (EC 2.7.1.60), encoded by Pantoea_agglomerans_4__.RAST.CDS.4466.
- UDP-N-acetyl-alpha-D-glucosamine(2-) ⇌ UDP-N-acetyl-D-galactosamine(2-) in the cytoplasm. UDP-N-Acetylglucosamine 4-Epimerase (EC 5.1.3.7), encoded by Pantoea_agglomerans_4__.RAST.CDS.2582 or Pantoea_agglomerans_4__.RAST.CDS.4074.
- (R)-3-Hydroxytetradecanoyl-[acyl-carrier protein] + UDP-N-acetyl-alpha-D-glucosamine(2-) ⇌ acyl carrier protein + UDP-3-O-(3-hydroxytetradecanoyl)-N-acetylglucosamine in the cytoplasm. UDP-N-acetylglucosamine acyltransferase (EC 2.3.1.129), encoded by Pantoea_agglomerans_4__.RAST.CDS.856.
- Phosphoenolpyruvate + UDP-N-acetyl-alpha-D-glucosamine(2-) ⇌ phosphate + UDP-N-acetyl-3-O-(1-carboxyvinyl)-D-glucosamine in the cytoplasm. UDP-N-acetylglucosamine 1-carboxyvinyltransferase (EC 2.5.1.7), encoded by Pantoea_agglomerans_4__.RAST.CDS.524.

Genes: Pantoea_agglomerans_4__.RAST.CDS.1169, Pantoea_agglomerans_4__.RAST.CDS.574, Pantoea_agglomerans_4__.RAST.CDS.1269, Pantoea_agglomerans_4__.RAST.CDS.4466, Pantoea_agglomerans_4__.RAST.CDS.1170, Pantoea_agglomerans_4__.RAST.CDS.143, Pantoea_agglomerans_4__.RAST.CDS.268, Pantoea_agglomerans_4__.RAST.CDS.267, Pantoea_agglomerans_4__.RAST.CDS.2582, Pantoea_agglomerans_4__.RAST.CDS.4074, Pantoea_agglomerans_4__.RAST.CDS.856, Pantoea_agglomerans_4__.RAST.CDS.524, Pantoea_agglomerans_4__.RAST.CDS.142

Subsystem: Aminosugar metabolism